MapMan bin: External stimuli response > light > UV-A/blue light > cryptochrome-mediated photoperception
Species: Oropetium thomaeum
Database: MapMan bin assignment (PLAZA 5.0)
Identifier: 26.1.2.1
Parent bin: External stimuli response > light > UV-A/blue light
Child terms with annotated genes: External stimuli response > light > UV-A/blue light > cryptochrome-mediated photoperception > cryptochrome photoreceptor (CRY) (4); External stimuli response > light > UV-A/blue light > cryptochrome-mediated photoperception > transcriptional regulator (CIB) (13); External stimuli response > light > UV-A/blue light > cryptochrome-mediated photoperception > cryptochrome-signalling inhibitor (BIC) (2)

External stimuli response > light > UV-A/blue light > cryptochrome-mediated photoperception > cryptochrome photoreceptor (CRY) (4):
Ot_Chr1_g02530 Ot_Chr2_g06284 Ot_Chr2_g15679 Ot_Chr6_g20734

External stimuli response > light > UV-A/blue light > cryptochrome-mediated photoperception > transcriptional regulator (CIB) (13):
Ot_Chr4_g07438, Ot_Chr9_g20337, Ot_Chr2_g24221, Ot_Chr1_g19306, Ot_Chr3_g09059, Ot_Chr2_gn33000, Ot_Chr9_g14736, Ot_Chr6_gn37321, Ot_Chr9_g14650, Ot_Chr2_gn32957, Ot_Chr4_gn35173, Ot_Chr2_g17444, Ot_Chr4_g07904

External stimuli response > light > UV-A/blue light > cryptochrome-mediated photoperception > cryptochrome-signalling inhibitor (BIC) (2):
Ot_Chr6_g08674, Ot_Chr1_g11350
